Coenzyme A biosynthesis in Sporomusa ovata

Class: Cofactor biosynthesis. Proteins placed by automatic annotation (unreviewed entries).

Sub-pathway: CoA from (R)-pantothenate
Step 1 of 5: pantothenate kinase (EC 2.7.1.33). Genes: coaX (SpAn4DRAFT_3417, A0A0U1KZV6)
  (R)-pantothenate + ATP = (R)-4'-phosphopantothenate + ADP + H(+) [RHEA:16373]
Step 3 of 5: phosphopantothenoylcysteine decarboxylase (EC 4.1.1.36); phosphopantothenate--cysteine ligase (CTP) (EC 6.3.2.5). Genes: coaBC (SpAn4DRAFT_1047, A0A0U1L4Z8)
  N-[(R)-4-phosphopantothenoyl]-L-cysteine + H(+) = (R)-4'-phosphopantetheine + CO2 [RHEA:16793]
  (R)-4'-phosphopantothenate + L-cysteine + CTP = N-[(R)-4-phosphopantothenoyl]-L-cysteine + CMP + diphosphate + H(+) [RHEA:19397]
Step 4 of 5: pantetheine-phosphate adenylyltransferase (EC 2.7.7.3). Genes: coaD (SpAn4DRAFT_3906, A0A0U1KVJ5)
  (R)-4'-phosphopantetheine + ATP + H(+) = 3'-dephospho-CoA + diphosphate [RHEA:19801]
Step 5 of 5: dephospho-CoA kinase (EC 2.7.1.24). Genes: coaE (SpAn4DRAFT_0781, A0A0U1L4T8)
  3'-dephospho-CoA + ATP = ADP + CoA + H(+) [RHEA:18245]
